Protein translocation > nucleus > nucleocytoplasmic transport > Ran-activating protein (Ran-GAP)
Eucalyptus grandis, MapMan bin assignment (PLAZA 5.0)

Identifier: 23.5.1.4
Parent bin: Protein translocation > nucleus > nucleocytoplasmic transport

Genes assigned to this bin (2):
- LOC104456999 (RAN GTPase-activating protein 1)
- LOC104414869 (RAN GTPase-activating protein 2)
